Clusters of the STRING functional association network
Organism: Hafnia alvei

4-amino-4-deoxy-alpha-L-arabinopyranosyl undecaprenyl phosphate metabolic process, and Protein glycosylation: arnE, arnT, arnD, arnA, arnC
CS1 type fimbrial major subunit, and Fimbrial-type adhesion domain: A6V27_00090, ANC42611.1, ANC39296.1, ANC39297.1, ANC40846.1
Mostly uncharacterized, incl. dTDP metabolic process, and Fimbrial-type adhesion domain: ANC39174.1, ANC39176.1, ANC42625.1, ANC39177.1, ANC42626.1, ANC42627.1, ANC42628.1, ANC39178.1, ANC39179.1, ANC39181.1, ANC39182.1, ANC39243.1, ANC39244.1, ANC42742.1, ANC41391.1, ANC41486.1, ANC41487.1, ANC41488.1, ANC42766.1, ANC41489.1, ANC41490.1, ANC41493.1, ANC41494.1, ANC41495.1, ANC41496.1, ANC41497.1, ANC42791.1, ANC42048.1
Mixed, incl. dTDP metabolic process, and Effector protein: ANC39243.1, ANC39244.1, ANC42742.1, ANC41486.1, ANC41487.1, ANC41488.1, ANC42766.1, ANC41489.1, ANC41490.1, ANC41493.1, ANC41494.1, ANC41495.1, ANC41496.1, ANC41497.1, ANC42791.1, ANC42048.1
Mixed, incl. dTDP metabolic process, and Chain length determinant protein: ANC41486.1, ANC41487.1, ANC41488.1, ANC42766.1, ANC41493.1, ANC41494.1, ANC41495.1, ANC41496.1, ANC41497.1, ANC42791.1
Mixed, incl. Phosphopantetheine attachment site, and Aminotransferase class-V: ANC41493.1, ANC41494.1, ANC41495.1, ANC41496.1, ANC41497.1
dTDP metabolic process, and Chain length determinant protein: ANC41486.1, ANC41487.1, ANC41488.1, ANC42766.1, ANC42791.1
Mixed, incl. Fimbrial-type adhesion domain, and MaoC like domain: ANC39174.1, ANC39176.1, ANC42625.1, ANC39177.1, ANC42626.1, ANC42627.1, ANC42628.1, ANC39178.1, ANC39179.1, ANC39181.1, ANC39182.1, ANC41391.1
Mixed, incl. MacB, ATP-binding domain, and DSBA-like thioredoxin domain: ANC39176.1, ANC42625.1, ANC39177.1, ANC42626.1, ANC42628.1
Mixed, incl. Adhesion of symbiont to host, and Helix_turn_helix, Lux Regulon: A6V27_15930, ANC41751.1, ANC41752.1, ANC41753.1, ANC41754.1
Mixed, incl. Helix_turn_helix, Lux Regulon, and Ribonuclease: ANC38970.1, ANC38990.1, ANC39475.1, ANC40656.1, ANC40657.1, ANC41215.1, ANC41311.1, ANC41312.1, ANC41366.1, ANC41367.1, ANC41368.1, ANC41611.1, ANC41691.1, ANC41692.1
Mixed, incl. TolB amino-terminal domain, and CAAX-box protein maturation: ANC38970.1, ANC41215.1, ANC41366.1, ANC41367.1, ANC41368.1, ANC41611.1
Mixed, incl. Ribonuclease, and Quorum sensing: ANC38990.1, ANC40656.1, ANC40657.1, ANC41691.1, ANC41692.1
Mostly uncharacterized, incl. Aldo/keto reductase family, and DUF883 N-terminal domain: ANC42614.1, ANC42615.1, ANC38916.1, ANC38979.1, ANC42622.1, ANC39041.1, tas, ANC39532.1, ANC39533.1, elaB_1, ANC39535.1, YPO0435, ANC42651.1, ANC39545.1, ANC39546.1, ANC39547.1, ANC39590.1, ANC39792.1, yjbJ, yeaQ, tppB, bfr, dkgA, ANC40968.1, ANC41091.1, ANC41108.1, ANC41139.1, ANC41145.1, ycaC, ANC41245.1, ANC41246.1, ygdR_1, ANC41563.1, ANC41600.1, ANC41720.1, ANC42782.1, osmY_1, ANC41844.1, ANC41875.1, ANC41929.1, tppB-2, A6V27_17510, ANC42105.1, ANC42806.1, yeaG, ANC42192.1, yccJ, ANC42202.1, ANC42340.1, ANC42341.1, ANC42342.1, ANC42368.1, ANC42369.1
Mixed, incl. Aldo/keto reductase family, and BON domain: ANC42614.1, ANC42615.1, ANC38916.1, ANC38979.1, ANC42622.1, ANC39041.1, tas, ANC39532.1, ANC39533.1, elaB_1, ANC39535.1, ANC39547.1, ANC39792.1, yjbJ, yeaQ, bfr, dkgA, ANC40968.1, ANC41091.1, ANC41108.1, ANC41139.1, ANC41145.1, ycaC, ANC41245.1, ANC41246.1, ygdR_1, ANC41563.1, ANC41720.1, osmY_1, ANC41844.1, ANC41875.1, A6V27_17510, ANC42105.1, ANC42806.1, yeaG, ANC42192.1, yccJ, ANC42202.1, ANC42340.1, ANC42341.1, ANC42342.1
Mixed, incl. Aldo/keto reductase family, and BON domain: ANC38979.1, ANC42622.1, ANC39041.1, tas, ANC39532.1, ANC39533.1, elaB_1, ANC39535.1, ANC39547.1, ANC39792.1, yjbJ, yeaQ, bfr, dkgA, ANC40968.1, ANC41091.1, ANC41108.1, ANC41139.1, ANC41145.1, ygdR_1, ANC41563.1, ANC41720.1, osmY_1, ANC41844.1, ANC41875.1, A6V27_17510, ANC42105.1, ANC42806.1, yeaG, ANC42192.1, yccJ, ANC42202.1, ANC42340.1, ANC42341.1, ANC42342.1
Mixed, incl. BON domain, and Inner membrane protein YqjD/ElaB: ANC38979.1, ANC39041.1, ANC39532.1, ANC39533.1, elaB_1, ANC39535.1, ANC39547.1, yjbJ, ANC41091.1, ANC41108.1, ANC41139.1, ygdR_1, ANC41720.1, osmY_1, ANC41844.1, ANC41875.1, ANC42105.1, yeaG, ANC42192.1, yccJ, ANC42202.1
Mixed, incl. Response to osmotic stress, and Inner membrane protein YqjD/ElaB: ANC39532.1, ANC39533.1, elaB_1, ANC39535.1, ANC39547.1, yjbJ, ANC41091.1, ANC41108.1, ygdR_1, osmY_1, ANC41844.1, yccJ
Response to osmotic stress, and Protein of unknown function DUF903: ANC39547.1, yjbJ, ANC41091.1, ygdR_1, osmY_1, ANC41844.1
Inner membrane protein YqjD/ElaB, and Coiled coil: ANC39532.1, ANC39533.1, elaB_1, ANC39535.1, ANC41108.1
Mixed, incl. rRNA (guanine-N7)-methylation, and GTP-binding protein TrmE/Aminomethyltransferase GcvT, domain 1: trmE, gidB, mnmG, ANC40121.1, ANC41868.1
Mixed, incl. tryptophan-tRNA ligase activity, and BON domain: ANC38979.1, ANC39041.1, ANC41139.1, ANC41875.1, ANC42105.1
Aldo/keto reductase family, and Major intrinsic protein: tas, dkgA, ANC41145.1, ANC41563.1, ANC42340.1, ANC42341.1, ANC42342.1
Mixed, incl. Zinc finger, DksA/TraR C4-type, and Amidohydrolase 3: ANC42614.1, ANC42615.1, ANC38916.1, ycaC, ANC41245.1, ANC41246.1
Mixed, incl. PTR2 family proton/oligopeptide symporter, conserved site, and YjbJ superfamily: YPO0435, ANC42651.1, ANC39545.1, ANC39546.1, ANC39590.1, tppB, ANC41600.1, ANC42782.1, ANC41929.1, tppB-2, ANC42368.1, ANC42369.1
Mixed, incl. NmrA-like family, and YjbJ superfamily: ANC39590.1, ANC42782.1, ANC41929.1, ANC42368.1, ANC42369.1
Mixed, incl. Sulfur relay system, and Tryptophan/tyrosine permease family: ANC38896.1, ANC38929.1, ANC39111.1, ANC39112.1, ANC39113.1, chiP, yedF, ANC39630.1, tusA, ANC40304.1, ANC40417.1, tusD, ANC40419.1, ANC40420.1, glpT, ANC40775.1, ANC40776.1, leuO, alaE, ANC40861.1, ANC40927.1, ANC41121.1, sbmC, ANC41201.1, eco, ANC41385.1, ANC42760.1, dcuC, mnmA, ANC41829.1, ANC42027.1, ANC42198.1, ANC42241.1, ANC42242.1, yecN, ANC42473.1, ANC42553.1, ANC42554.1, ANC42560.1
Mixed, incl. Tryptophan/tyrosine permease family, and Enzyme inhibitor activity: ANC38896.1, ANC38929.1, ANC39111.1, chiP, glpT, ANC40775.1, ANC40776.1, leuO, alaE, ANC40861.1, ANC40927.1, ANC41121.1, sbmC, ANC41201.1, eco, ANC41385.1, ANC42760.1, dcuC, ANC41829.1, ANC42027.1, ANC42198.1, ANC42241.1, ANC42242.1, yecN, ANC42553.1, ANC42554.1, ANC42560.1
Mixed, incl. Enzyme inhibitor activity, and L-amino acid efflux transmembrane transporter activity: ANC39111.1, chiP, ANC40775.1, ANC40776.1, alaE, ANC40861.1, ANC40927.1, ANC41121.1, sbmC, ANC41201.1, eco, ANC41385.1, ANC42760.1, dcuC, ANC41829.1, ANC42027.1, ANC42198.1, ANC42241.1, ANC42553.1, ANC42554.1, ANC42560.1
Mixed, incl. C4-dicarboxylate transport, and ASCH domain: chiP, ANC40775.1, ANC40776.1, alaE, ANC40861.1, sbmC, ANC41385.1, ANC42760.1, dcuC, ANC41829.1, ANC42027.1, ANC42198.1, ANC42241.1, ANC42560.1
Mixed, incl. C4-dicarboxylate transport, and ASCH domain: ANC40775.1, ANC40776.1, ANC41385.1, ANC42760.1, dcuC, ANC41829.1
Mixed, incl. Small GTP-binding protein domain, and mRNA processing: acpS, recO, era, rnc, ANC39272.1, lepA, rseC, rseB, ANC39276.1, rpoE
Mixed, incl. GyrI-like small molecule binding domain, and NodB homology domain: chiP, ANC40861.1, sbmC, ANC42027.1, ANC42560.1
Mixed, incl. mRNA processing, and K Homology domain, type 2: recO, era, rnc, ANC39272.1, lepA
Mixed, incl. Protease inhibitor, and Winged helix-turn helix: ANC39111.1, ANC40927.1, ANC41121.1, ANC41201.1, eco
Mixed, incl. DsrEFH-like, and TusA-like domain: ANC39112.1, ANC39113.1, yedF, ANC39630.1, tusA, ANC40304.1, ANC40417.1, tusD, ANC40419.1, ANC40420.1, mnmA, ANC42473.1
DsrEFH-like, and TusA-like domain: tusA, ANC40417.1, tusD, ANC40419.1, ANC40420.1
Mixed, incl. 3-alpha domain, and TusA-like domain: ANC39112.1, ANC39113.1, yedF, ANC39630.1, ANC40304.1
Mixed, incl. C4-dicarboxylate transmembrane transporter activity, and YidE/YbjL duplication: ANC42620.1, ANC39405.1, ANC39564.1, dcuA, ANC42661.1, ANC42662.1, ANC39909.1, ANC39935.1, ANC40148.1, ANC42688.1, ANC40626.1, ANC40847.1, ANC40974.1, ANC42731.1, ANC40979.1, ANC40980.1, ANC41180.1, ANC41429.1, ANC41430.1, ANC41482.1, ANC41483.1, ANC41633.1, ANC41693.1, ANC41879.1, ANC41982.1, ANC41983.1, A6V27_20490, ybjL
Mostly uncharacterized, incl. Mu-type HTH domain, and Heme catabolic process: ANC42620.1, ANC39564.1, ANC42661.1, ANC42662.1, ANC39909.1, ANC39935.1, ANC40847.1, ANC40979.1, ANC40980.1, ANC41180.1, ANC41429.1, ANC41430.1, ANC41633.1, ANC41693.1, ANC41879.1, A6V27_20490
